Staphylococcus carnosus LTH 3730; SK 13; JCM 6069
=================================================

Carbohydrate-active enzymes of this genome, by CAZy family (locus or protein name [GenBank protein]).
Taxonomy ID: 1281
Lineage: cellular organisms; Bacteria; Bacillati; Bacillota; Bacilli; Caryophanales; Staphylococcaceae; Staphylococcus
Glycoside Hydrolases (GH) in 10 proteins; GlycosylTransferases (GT) in 21 proteins; Carbohydrate Esterases (CE) in 1 proteins; Carbohydrate-Binding Modules (CBM) in 4 proteins

GH1 (1): BEK99_07965 [ANZ33732.1]
GH3 (1): BEK99_12325 [ANZ34484.1]
GH13 (1): BEK99_10845 [ANZ34228.1]
GH32 (1): BEK99_03310 [ANZ32922.1]
GH73 (3): BEK99_02030 [ANZ32699.1]; BEK99_11960 [ANZ34424.1]; BEK99_08010 [ANZ33739.1]
GH170 (1): BEK99_00455 [ANZ32419.1]
GHnc (2): BEK99_03045 [ANZ32881.1]; BEK99_01485 [ANZ32595.1]
GT2 (6): BEK99_00650 [ANZ32452.1]; BEK99_00395 [ANZ32408.1]; BEK99_11830 [ANZ34399.1]; BEK99_11110 [ANZ34273.1]; BEK99_00235 [ANZ32384.1]; BEK99_00615 [ANZ32446.1]
GT4 (6): BEK99_00145 [ANZ32369.1]; BEK99_00255 [ANZ32386.1]; BEK99_05885 [ANZ33346.1]; BEK99_00245 [ANZ34611.1]; BEK99_00365 [ANZ32402.1]; BEK99_01715 [ANZ32640.1]
GT26 (1): BEK99_09915 [ANZ34077.1]
GT28 (2): BEK99_06040 [ANZ33375.1]; BEK99_08215 [ANZ33772.1]
GT51 (3): BEK99_03685 [ANZ32992.1]; BEK99_05925 [ANZ33354.1]; BEK99_04710 [ANZ33140.1]
GT119 (3): BEK99_03120 [ANZ32893.1]; BEK99_07620 [ANZ33668.1]; BEK99_01615 [ANZ32621.1]
CE4 (1): BEK99_11995 [ANZ34431.1]
CBM50 (1): BEK99_05785 [ANZ33326.1]
CBM50+CBM50 (2): BEK99_09765 [ANZ34054.1]; BEK99_09305 [ANZ33970.1]
CBM50+CBM50+CBM50 (1): BEK99_10920 [ANZ34241.1]